MapMan bin: Protein homeostasis > ubiquitin-proteasome system > ubiquitin-fold protein conjugation > RUB/NEDD8 conjugation (neddylation) > RUB activating E1 heterodimer > small component AXR1/AXL
Species: Panicum hallii
Database: MapMan bin assignment (PLAZA 5.0)
Identifier: 19.2.2.3.2.2
Parent bin: Protein homeostasis > ubiquitin-proteasome system > ubiquitin-fold protein conjugation > RUB/NEDD8 conjugation (neddylation) > RUB activating E1 heterodimer

Genes assigned to this bin (1):
- Pahal.9G032000
